4-aminobutanoate degradation in Verticillium nonalfalfae

Class: Amino-acid degradation. Proteins placed by automatic annotation (unreviewed entries).

Member: succinate-semialdehyde dehydrogenase (NAD(+)) (EC 1.2.1.24); succinate-semialdehyde dehydrogenase [NAD(P)(+)] (EC 1.2.1.16); succinate-semialdehyde dehydrogenase (NADP(+)) (EC 1.2.1.79). Genes: UGA2_2 (D7B24_009146, A0A3M9Y3U4), UGA2_1 (D7B24_000926, A0A3M9Y4G9)
  succinate semialdehyde + NAD(+) + H2O = succinate + NADH + 2 H(+) [RHEA:13217]
  succinate semialdehyde + NADP(+) + H2O = succinate + NADPH + 2 H(+) [RHEA:13213]
